Mycolicibacterium sp. 46.1-1 (Dengtongchu/Genome-metabolic-model): Energy Production and Conversion
Organism: Mycolicibacterium sp.
3 reactions and 3 genes.
The model file names no subsystems; reactions are grouped by the subsystem or pathway that their identifiers have in BiGG, VMH, KEGG or MetaCyc, so a group may be only a fragment of its pathway.

- L-Malate + Menaquinone 7 -> Menaquinol 7 + Oxaloacetate in the cytosol. Malate dehydrogenase (menaquinone 7 as acceptor), encoded by NODE_7_length_251839_cov_47_709001_58.
- H2O + Menaquinone 7 + Pyruvate -> Acetate + CO2 + Menaquinol 7 in the cytosol. Pyruvate:menaquinone oxidoreductase, encoded by NODE_11_length_171757_cov_43_788754_96.
- Acetate + ATP + Coenzyme A -> Acetyl-CoA + AMP + Diphosphate in the cytosol. Acetyl-CoA synthetase, encoded by NODE_16_length_133867_cov_46_403011_124.

Genes: NODE_16_length_133867_cov_46_403011_124, NODE_7_length_251839_cov_47_709001_58, NODE_11_length_171757_cov_43_788754_96